Vang02g03820 targets
Vigna angularis, PlantRegMap

Method: promoter scan with the factor's binding motif, no further support

Genes with the motif in their promoter (337):
Vang0002ss00920 Vang0002ss01280 Vang0002ss02030 Vang0004ss00980 Vang0005s00770 Vang0005s00780 Vang0005s01610 Vang0010ss00780 Vang0010ss01210 Vang0010ss02820 Vang0016ss00120 Vang0021ss02100 Vang0022ss00350 Vang0022ss02010 Vang0022ss03030 Vang0022ss03050 Vang0022ss03560 Vang0022ss03600 Vang0022ss03950 Vang0022ss04140 Vang0022ss04530 Vang0026ss00130 Vang0026ss00360 Vang0029ss00240 Vang0030ss00070
Vang0032ss00520 Vang0032ss01160 Vang0032ss01430 Vang0032ss01740 Vang0032ss01910 Vang0032ss02200 Vang0033ss00210 Vang0039ss00100 Vang0039ss00150 Vang0039ss01370 Vang0039ss01650 Vang0039ss01850 Vang0041s00290 Vang0041s00450 Vang0041s00490 Vang0041ss00020 Vang0045ss00520 Vang0045ss00730 Vang0045ss00980 Vang0045ss01140 Vang0045ss01530 Vang0045ss01640 Vang0051s00280 Vang0052ss00400 Vang0053ss00050
Vang0053ss00090 Vang0053ss00180 Vang0057ss00410 Vang0057ss01040 Vang0057ss01270 Vang0057ss01300 Vang0057ss01390 Vang0058ss00220 Vang0062ss00260 Vang0062ss00670 Vang0062ss00750 Vang0064ss00880 Vang0065s00540 Vang0069ss01790 Vang0070s00060 Vang0070s00380 Vang0076s00050 Vang0076s00270 Vang0076s00510 Vang0087s00370 Vang0087s00390 Vang0103s00350 Vang0114s00340 Vang0114s00430 Vang0134s00370
Vang0134s00390 Vang0137s00110 Vang0149s00220 Vang0149s00330 Vang0155s00140 Vang0156s00310 Vang0162s00050 Vang0162s00100 Vang0162s00160 Vang0164s00240 Vang0171s00110 Vang0173s00150 Vang0179s00270 Vang0184s00040 Vang0184s00430 Vang01g00300 Vang01g00780 Vang01g01970 Vang01g02260 Vang01g03270 Vang01g03480 Vang01g03560 Vang01g04200 Vang01g06070 Vang01g06190
Vang01g06770 Vang01g07110 Vang01g08650 Vang01g09400 Vang01g09930 Vang01g10360 Vang01g11020 Vang01g12770 Vang01g13100 Vang01g13190 Vang01g13850 Vang01g14810 Vang01g16250 Vang01g16610 Vang01g16700 Vang01g17220 Vang01g19220 Vang0214s00180 Vang0216s00190 Vang0221s00190 Vang0229s00170 Vang0238s00050 Vang0248s00150 Vang0255s00180 Vang0256s00060
Vang0260s00110 Vang0263s00120 Vang0276s00150 Vang0295s00230 Vang02g00100 Vang02g00200 Vang02g00250 Vang02g00660 Vang02g00840 Vang02g01400 Vang02g02410 Vang02g02420 Vang02g04570 Vang02g05020 Vang02g06870 Vang02g07970 Vang02g08440 Vang02g09100 Vang02g09390 Vang02g09850 Vang02g09860 Vang02g14720 Vang0300s00080 Vang0308s00180 Vang0308s00190
Vang0312s00090 Vang0318s00130 Vang0326s00060 Vang0335s00090 Vang0345s00010 Vang0351s00070 Vang0351s00170 Vang0352s00040 Vang0361s00220 Vang0387s00140 Vang0387s00360 Vang0393s00120 Vang0397s00070 Vang03g01100 Vang03g02040 Vang03g05390 Vang03g06070 Vang03g11690 Vang03g12160 Vang03g13340 Vang03g13530 Vang03g16210 Vang03g16250 Vang03g16310 Vang03g16490
Vang0407s00100 Vang0408s00200 Vang0411s00100 Vang0439s00090 Vang0449s00060 Vang0452s00130 Vang0453s00160 Vang0454s00150 Vang0460s00090 Vang0477s00080 Vang04g03430 Vang04g04400 Vang04g04700 Vang04g05080 Vang04g05180 Vang04g05940 Vang04g06490 Vang04g06760 Vang04g06970 Vang04g07860 Vang04g08010 Vang04g08240 Vang04g08350 Vang04g09130 Vang04g09780
Vang04g10010 Vang04g10790 Vang04g11360 Vang04g13100 Vang04g13250 Vang04g14970 Vang04g15590 Vang04g16290 Vang04g16510 Vang04g17910 Vang04g17920 Vang04g17950 Vang0505s00170 Vang0509s00010 Vang0533s00060 Vang0543s00090 Vang0564s00030 Vang0586s00020 Vang05g00950 Vang05g01270 Vang05g01300 Vang05g01400 Vang05g02780 Vang05g03750 Vang05g03850
Vang05g05460 Vang05g10290 Vang0609s00030 Vang0623s00150 Vang0654s00040 Vang0661s00050 Vang06g00420 Vang06g01840 Vang06g01960 Vang06g04360 Vang06g04550 Vang06g04610 Vang06g05660 Vang06g07100 Vang06g07730 Vang06g09980 Vang06g11960 Vang06g12100 Vang06g12420 Vang06g13950 Vang06g14240 Vang06g17000 Vang06g17020 Vang06g17270 Vang06g17460
Vang06g17550 Vang06g17840 Vang06g18090 Vang06g19630 Vang06g20350 Vang06g20370 Vang06g20450 Vang06g20820 Vang06g21880 Vang06g22500 Vang06g24870 Vang06g25850 Vang0742s00020 Vang0752s00020 Vang0758s00010 Vang0767s00020 Vang0790s00020 Vang0790s00030 Vang07g00180 Vang07g00440 Vang07g02320 Vang07g02420 Vang07g03690 Vang07g03840 Vang07g04120
Vang07g06030 Vang07g08110 Vang0847s00020 Vang0893s00010 Vang08g00660 Vang08g00800 Vang08g01930 Vang08g02350 Vang08g02460 Vang08g03850 Vang08g04080 Vang08g05000 Vang08g05420 Vang08g06520 Vang0912s00010 Vang0958s00010 Vang0963s00040 Vang0970s00020 Vang09g01420 Vang09g02300 Vang09g06260 Vang09g06820 Vang09g06840 Vang09g08650 Vang09g09180
Vang10g00280 Vang10g01230 Vang10g01630 Vang10g02630 Vang10g02810 Vang10g02820 Vang10g05430 Vang10g05570 Vang10g06700 Vang10g07160 Vang1155s00010 Vang11g00190 Vang11g03010 Vang11g04640 Vang11g05440 Vang11g05630 Vang11g06010 Vang11g07130 Vang11g07180 Vang11g08380 Vang11g10230 Vang11g10870 Vang11g11600 Vang11g11880 Vang11g12500
Vang11g13420 Vang11g14310 Vang11g14950 Vang11g15660 Vang11g15960 Vang11g16490 Vang11g17270 Vang11g17410 Vang11g17550 Vang11g18130 Vang11g18690 Vang1905s00010
